Amino acid metabolism > glutamate group amino acid biosynthesis > glutamate-derived amino acids > ornithine > N2-acetylornithine aminotransferase
Lotus japonicus, MapMan bin assignment (MapMan store resource 543)

Identifier: 4.1.1.1.4
Parent bin: Amino acid metabolism > glutamate group amino acid biosynthesis > glutamate-derived amino acids > ornithine

Genes assigned to this bin (2):
- lotjagi1g1v0596900
- lotjagi3g1v0070000
